DNA replication - Halolamina sp. CBA1230
KEGG pathway haln03030
Organism: Halolamina sp. CBA1230 (Prokaryotes > Archaea > Methanobacteriota > Halolamina)
Genes are placed on KEGG's reference pathway by orthology. The organism may not use every step.
Only part of this genome's gene assignments is listed here.
Class: Genetic Information Processing > Replication and repair

[Genes]
ligA (B4589_010390): DNA ligase (NAD+) [K01972; EC 6.5.1.2]
priS (B4589_005370): DNA primase small subunit [K02683; EC 2.7.7.102]
fen (B4589_014690): flap endonuclease-1 [K04799; EC 3.1.-.-]
B4589_012870: single-stranded DNA binding protein [K07466]
B4589_008340: helix-turn-helix domain-containing protein [K10726; EC 5.6.2.3]
